Organism: Bordetella genomosp. 12. Proteins placed by automatic annotation (unreviewed entries).

Sub-pathway: FAD from FMN
Step 1 of 1: FAD synthase (EC 2.7.7.2); riboflavin kinase (EC 2.7.1.26). Genes: CAL22_12465 (A0A261VDM9)
  FMN + ATP + H(+) = FAD + diphosphate [RHEA:17237]
  riboflavin + ATP = FMN + ADP + H(+) [RHEA:14357]

Pathway: FAD biosynthesis (cofactor biosynthesis) in Bordetella genomosp. 12.
